13616 (GEMsforTrophicLevels): N-glycan metabolism
Organism: Monodelphis domestica
95 reactions and 68 genes.

1. Dolichyl-Diphosphate Phosphohydrolase, EC 3.6.1.43
   dolichyl-diphosphate + H2O → dolichyl-phosphate + H+ + Pi  (cytosol)
   Genes: DOLPP1

2. HMR_7264, EC 2.7.8.15
   dolichyl-phosphate + UDP-N-acetylglucosamine → N-acetyl-D-glucosaminyldiphosphodolichol + UMP  (cytosol)
   Genes: DPAGT1

3. HMR_7265, EC 2.4.1.141
   N-acetyl-D-glucosaminyldiphosphodolichol + UDP-N-acetylglucosamine → H+ + N,N-chitobiosyldiphosphodolichol + UDP  (cytosol)
   Genes: ALG14 or ENSMODG00000005159

4. HMR_7266, EC 2.4.1.142
   GDP-mannose + N,N-chitobiosyldiphosphodolichol → beta-D-mannosyldiacetylchitobiosyldiphosphodolichol + GDP + H+  (cytosol)
   Genes: ALG1

5. HMR_7267, EC 2.4.1.132
   beta-D-mannosyldiacetylchitobiosyldiphosphodolichol + GDP-mannose → alpha-D-mannosyl-beta-D-mannosyl-diacetylchitobiosyldiphosphodolichol + GDP + H+  (cytosol)
   Genes: ALG2

6. HMR_7268, EC 2.4.1.257
   alpha-D-mannosyl-beta-D-mannosyl-diacetylchitobiosyldiphosphodolichol + GDP-mannose → G00005 + GDP + H+  (cytosol)
   Genes: ALG2

7. HMR_7269, EC 2.4.1.131
   G00005 + GDP-mannose → G10526 + GDP + H+  (cytosol)
   Genes: ALG11

8. HMR_7270, EC 2.4.1.131
   G10526 + GDP-mannose → G00006 + GDP + H+  (cytosol)
   Genes: ALG11

9. HMR_7271, EC 2.4.1.83
   dolichyl-phosphate + GDP-mannose → dolichyl-phosphate-D-mannose + GDP  (cytosol)
   Genes: (DPM1 and DPM3 and DPM2) or ENSMODG00000050856

10. UDPglucose:Dolichyl-Phosphate Beta-D-Glucosyltransferase (Liver), EC 2.4.1.117
   dolichyl-phosphate + UDP-glucose → UDP + dolichyl-D-glucosyl-phosphate  (cytosol)
   Genes: ALG5
   Evidence: PMID 8280060

11. Dolichyl Beta-D-Glucosyl Phosphate Flippase (Liver)
   dolichyl-D-glucosyl-phosphate [cytosol] → dolichyl-D-glucosyl-phosphate [endoplasmic reticulum]
   Evidence: PMID 12137737

12. HMR_7279, EC 2.4.1.267
   dolichyl-D-glucosyl-phosphate + G00007 → dolichyl-phosphate + G10598 + H+  (endoplasmic reticulum)
   Genes: ALG6

13. HMR_7261, EC 2.4.1.256
   dolichyl-phosphate + H2O → dolichol + Pi  (endoplasmic reticulum)
   Genes: ALG10

14. Dolichol Diffusion, Human (Uterus), EC 3.6.1.43
   dolichol [endoplasmic reticulum] ⇌ dolichol [cytosol]

15. HMR_7263, EC 2.7.1.108
   CTP + dolichol → CDP + dolichyl-phosphate + H+  (cytosol)
   Genes: DOLK

16. UDPglucose:Dolichyl-Phosphate Beta-D-Glucosyltransferase, EC 2.4.1.117
   dolichyl-phosphate + UDP-glucose → dolichyl-D-glucosyl-phosphate + UDP  (endoplasmic reticulum)
   Genes: ALG5

17. HMR_7280, EC 2.4.1.265
   dolichyl-D-glucosyl-phosphate + G10598 → dolichyl-phosphate + G10599 + H+  (endoplasmic reticulum)
   Genes: ALG8

18. HMR_7281, EC 2.4.1.256
   dolichyl-D-glucosyl-phosphate + G10599 → (Glc)3 (GlcNAc)2 (Man)9 (PP-Dol)1 + dolichyl-phosphate + H+  (endoplasmic reticulum)
   Genes: ALG8 or ALG10

19. HMR_7285, EC 2.4.99.18
   (Glc)3 (GlcNAc)2 (Man)9 (PP-Dol)1 + [protein]-L-asparagine → (alpha-D-Glucosyl)3-(alpha-D-mannosyl)8-beta-D-mannosyl-diacetylchitobiosyl-L-asparagine (protein) + dolichyl-diphosphate + H+  (endoplasmic reticulum)
   Genes: (RPN2 and STT3A and DAD1 and RPN1 and DDOST) or (RPN2 and DAD1 and RPN1 and DDOST)

20. HMR_7286, EC 3.2.1.106
   (alpha-D-Glucosyl)3-(alpha-D-mannosyl)8-beta-D-mannosyl-diacetylchitobiosyl-L-asparagine (protein) + H2O → (alpha-D-Glucosyl)2-(alpha-D-mannosyl)8-beta-D-mannosyl-diacetylchitobiosyl-L-asparagine (protein) + glucose  (endoplasmic reticulum)
   Genes: MOGS

21. HMR_7287, EC 3.2.1.84
   (alpha-D-Glucosyl)2-(alpha-D-mannosyl)8-beta-D-mannosyl-diacetylchitobiosyl-L-asparagine (protein) + H2O → (alpha-D-Glucosyl)-(alpha-D-mannosyl)8-beta-D-mannosyl-diacetylchitobiosyl-L-asparagine (protein) + glucose  (endoplasmic reticulum)
   Genes: GANAB

22. HMR_7288
   (alpha-D-Glucosyl)-(alpha-D-mannosyl)8-beta-D-mannosyl-diacetylchitobiosyl-L-asparagine (protein) + H2O → glucosyl-(alpha-D-mannosyl)7-beta-D-mannosyl-diacetylchitobiosyl-L-asparagine, isoform C (protein) + mannose  (endoplasmic reticulum)

23. HMR_7291, EC 3.2.1.113
   glucosyl-(alpha-D-mannosyl)7-beta-D-mannosyl-diacetylchitobiosyl-L-asparagine, isoform C (protein) + H2O → glucosyl-(alpha-D-mannosyl)6-beta-D-mannosyl-diacetylchitobiosyl-L-asparagine (protein) + mannose  (endoplasmic reticulum)
   Genes: MAN1A2 or MAN1C1 or MAN1B1 or MAN1A1

24. HMR_7289, EC 3.2.1.113
   (alpha-D-Glucosyl)-(alpha-D-mannosyl)8-beta-D-mannosyl-diacetylchitobiosyl-L-asparagine (protein) + H2O → glucosyl-(alpha-D-mannosyl)7-beta-D-mannosyl-diacetylchitobiosyl-L-asparagine, isoform B (protein) + mannose  (endoplasmic reticulum)
   Genes: MAN1A2 or MAN1C1 or MAN1B1 or MAN1A1

25. HMR_7292
   glucosyl-(alpha-D-mannosyl)7-beta-D-mannosyl-diacetylchitobiosyl-L-asparagine, isoform B (protein) + H2O → glucosyl-(alpha-D-mannosyl)6-beta-D-mannosyl-diacetylchitobiosyl-L-asparagine (protein) + mannose  (endoplasmic reticulum)

26. HMR_7290
   (alpha-D-Glucosyl)-(alpha-D-mannosyl)8-beta-D-mannosyl-diacetylchitobiosyl-L-asparagine (protein) + H2O → (alpha-D-mannosyl)8-beta-D-mannosyl-diacetylchitobiosyl-L-asparagine (protein) + glucose  (endoplasmic reticulum)

27. HMR_7293, EC 3.2.1.113
   (alpha-D-mannosyl)8-beta-D-mannosyl-diacetylchitobiosyl-L-asparagine (protein) + H2O → (alpha-D-mannosyl)7-beta-D-mannosyl-diacetylchitobiosyl-L-asparagine, isoform B (protein) + mannose  (endoplasmic reticulum)
   Genes: MAN1A2 or MAN1C1 or MAN1B1 or MAN1A1

28. HMR_8691
   dolichyl-diphosphate + H2O → dolichyl-phosphate + H+ + Pi  (endoplasmic reticulum)
   Genes: DOLPP1

29. HMR_8692
   dolichyl-D-glucosyl-phosphate + H2O → dolichyl-phosphate + glucose + H+  (endoplasmic reticulum)

30. HMR_7274, EC 2.4.1.258
   dolichyl-phosphate-D-mannose + G00006 → dolichyl-phosphate + G10595 + H+  (endoplasmic reticulum)
   Genes: ALG3

31. HMR_7275, EC 2.4.1.259
   dolichyl-phosphate-D-mannose + G10595 → dolichyl-phosphate + G10596 + H+  (endoplasmic reticulum)
   Genes: (DPM1 and DPM3 and DPM2) or ENSMODG00000014471

32. HMR_7276, EC 2.4.1.260
   dolichyl-phosphate-D-mannose + G10596 → dolichyl-phosphate + G10597 + H+  (endoplasmic reticulum)
   Genes: ALG3 or ENSMODG00000050856

33. HMR_7277, EC 2.4.1.261
   dolichyl-phosphate-D-mannose + G10597 → dolichyl-phosphate + G00007 + H+  (endoplasmic reticulum)
   Genes: ENSMODG00000014471

34. HMR_7301
   (alpha-D-Glucosyl)3-(alpha-D-mannosyl)8-beta-D-mannosyl-diacetylchitobiosyl-L-asparagine (protein) + 4 H2O → (alpha-D-mannosyl)7-beta-D-mannosyl-diacetylchitobiosyl-L-asparagine, isoform A (protein) + 3 glucose + mannose  (Golgi apparatus)

35. HMR_7310, EC 3.2.1.113
   (alpha-D-mannosyl)7-beta-D-mannosyl-diacetylchitobiosyl-L-asparagine, isoform A (protein) + H2O → (alpha-D-mannosyl)6-beta-D-mannosyl-diacetylchitobiosyl-L-asparagine (protein) (A) + mannose  (Golgi apparatus)
   Genes: MAN1A2 or MAN1C1 or MAN1B1 or MAN1A1

36. HMR_7315, EC 3.2.1.113
   (alpha-D-mannosyl)6-beta-D-mannosyl-diacetylchitobiosyl-L-asparagine (protein) (A) + H2O → (alpha-D-mannosyl)5-beta-D-mannosyl-diacetylchitobiosyl-L-asparagine (protein) (C) + mannose  (Golgi apparatus)
   Genes: MAN1A2 or MAN1C1 or MAN1B1 or MAN1A1

37. HMR_7320, EC 3.2.1.113
   (alpha-D-mannosyl)5-beta-D-mannosyl-diacetylchitobiosyl-L-asparagine (protein) (C) + H2O → (alpha-D-mannosyl)4-beta-D-mannosyl-diacetylchitobiosyl-L-asparagine (protein) + mannose  (Golgi apparatus)
   Genes: MAN1A2 or MAN1C1 or MAN1B1 or MAN1A1

38. HMR_7323, EC 2.4.1.101
   (alpha-D-mannosyl)4-beta-D-mannosyl-diacetylchitobiosyl-L-asparagine (protein) + UDP-N-acetylglucosamine → H+ + nm4masn + UDP  (Golgi apparatus)
   Genes: MGAT1

39. HMR_7324, EC 3.2.1.114
   2 H2O + nm4masn → 2 mannose + nm2masn  (Golgi apparatus)
   Genes: MAN2A1 or MAN2A2

40. HMR_7325, EC 2.4.1.143
   nm2masn + UDP-N-acetylglucosamine → H+ + n2m2masn + UDP  (Golgi apparatus)
   Genes: MGAT2

41. HMR_7326, EC 2.4.1.144
   n2m2masn + UDP-N-acetylglucosamine → H+ + n2m2nmasn + UDP  (Golgi apparatus)
   Genes: MGAT3

42. HMR_7327, EC 2.4.1.145
   n2m2masn + UDP-N-acetylglucosamine → G00020 + H+ + UDP  (Golgi apparatus)
   Genes: MGAT4A or MGAT4B or MGAT4C

43. HMR 7328, EC 2.4.1.155
   G00020 + UDP-N-acetylglucosamine → G00021 + H+ + UDP  (Golgi apparatus)
   Genes: MGAT5

44. Alpha-1, 6-Mannosyl-Glycoprotein 4-Beta-N-Acetylglucosaminyltransferase, EC 2.4.1.201
   G00021 + UDP-N-acetylglucosamine → G00022 + H+ + UDP  (Golgi apparatus)
   Genes: MGAT4C
   Evidence: PMID 10570912

45. HMR_7332, EC 2.4.1.68
   GDP-L-fucose + n2m2masn → fn2m2masn + GDP + H+  (Golgi apparatus)
   Genes: FUT8

46. HMR_7333, EC 2.4.1.38
   fn2m2masn + 2 UDP-galactose → 2 H+ + l2fn2m2masn + 2 UDP  (Golgi apparatus)
   Genes: B4GALT2 or B4GALT1 or ENSMODG00000004254 or B4GALT3 or B4GALT5

47. HMR_7334, EC 2.4.99.1
   2 CMP-N-acetylneuraminate + l2fn2m2masn → 2 CMP + 2 H+ + PA6  (Golgi apparatus)
   Genes: ST6GAL2 or ST6GAL1

48. HMR_8693, EC 2.4.1.145
   n2m2masn + UDP-N-acetylglucosamine → H+ + n3m2masn + UDP  (Golgi apparatus)
   Genes: MGAT4A or MGAT4B or MGAT4C

49. HMR_8694, EC 2.4.1.155
   n3m2masn + UDP-N-acetylglucosamine → H+ + n4m2masn + UDP  (Golgi apparatus)
   Genes: MGAT5

50. HMR_8695
   n4m2masn + UDP-N-acetylglucosamine → H+ + n5m2masn + UDP  (Golgi apparatus)

51. HMR_7313, EC 3.2.1.113
   (alpha-D-mannosyl)7-beta-D-mannosyl-diacetylchitobiosyl-L-asparagine, isoform A (protein) + H2O → (alpha-D-mannosyl)6-beta-D-mannosyl-diacetylchitobiosyl-L-asparagine (protein) (C) + mannose  (Golgi apparatus)
   Genes: MAN1A2 or MAN1C1 or MAN1B1 or MAN1A1

52. HMR_7319, EC 3.2.1.113
   (alpha-D-mannosyl)6-beta-D-mannosyl-diacetylchitobiosyl-L-asparagine (protein) (C) + H2O → (alpha-D-mannosyl)5-beta-D-mannosyl-diacetylchitobiosyl-L-asparagine (protein) (C) + mannose  (Golgi apparatus)
   Genes: MAN1A2 or MAN1C1 or MAN1B1 or MAN1A1

53. HMR_7302
   (alpha-D-Glucosyl)2-(alpha-D-mannosyl)8-beta-D-mannosyl-diacetylchitobiosyl-L-asparagine (protein) + 3 H2O → (alpha-D-mannosyl)7-beta-D-mannosyl-diacetylchitobiosyl-L-asparagine, isoform A (protein) + 2 glucose + mannose  (Golgi apparatus)

54. HMR_7303
   (alpha-D-Glucosyl)-(alpha-D-mannosyl)8-beta-D-mannosyl-diacetylchitobiosyl-L-asparagine (protein) + 2 H2O → (alpha-D-mannosyl)7-beta-D-mannosyl-diacetylchitobiosyl-L-asparagine, isoform A (protein) + glucose + mannose  (Golgi apparatus)

55. HMR_7304
   glucosyl-(alpha-D-mannosyl)7-beta-D-mannosyl-diacetylchitobiosyl-L-asparagine, isoform C (protein) + 2 H2O → (alpha-D-mannosyl)6-beta-D-mannosyl-diacetylchitobiosyl-L-asparagine (protein) (C) + glucose + mannose  (Golgi apparatus)

56. HMR_7305
   glucosyl-(alpha-D-mannosyl)7-beta-D-mannosyl-diacetylchitobiosyl-L-asparagine, isoform B (protein) + 2 H2O → (alpha-D-mannosyl)6-beta-D-mannosyl-diacetylchitobiosyl-L-asparagine (protein) (B2) + glucose + mannose  (Golgi apparatus)

57. HMR_7317, EC 3.2.1.113
   (alpha-D-mannosyl)6-beta-D-mannosyl-diacetylchitobiosyl-L-asparagine (protein) (B2) + H2O → (alpha-D-mannosyl)5-beta-D-mannosyl-diacetylchitobiosyl-L-asparagine (protein) (B1) + mannose  (Golgi apparatus)
   Genes: MAN1A2 or MAN1C1 or MAN1B1 or MAN1A1

58. HMR_7321, EC 3.2.1.113
   (alpha-D-mannosyl)5-beta-D-mannosyl-diacetylchitobiosyl-L-asparagine (protein) (B1) + H2O → (alpha-D-mannosyl)4-beta-D-mannosyl-diacetylchitobiosyl-L-asparagine (protein) + mannose  (Golgi apparatus)
   Genes: MAN1A2 or MAN1C1 or MAN1B1 or MAN1A1

59. HMR_7318, EC 3.2.1.113
   (alpha-D-mannosyl)6-beta-D-mannosyl-diacetylchitobiosyl-L-asparagine (protein) (B2) + H2O → (alpha-D-mannosyl)5-beta-D-mannosyl-diacetylchitobiosyl-L-asparagine (protein) (B2) + mannose  (Golgi apparatus)
   Genes: MAN1A2 or MAN1C1 or MAN1B1 or MAN1A1

60. HMR_7322, EC 3.2.1.113
   (alpha-D-mannosyl)5-beta-D-mannosyl-diacetylchitobiosyl-L-asparagine (protein) (B2) + H2O → (alpha-D-mannosyl)4-beta-D-mannosyl-diacetylchitobiosyl-L-asparagine (protein) + mannose  (Golgi apparatus)
   Genes: MAN1A2 or MAN1C1 or MAN1B1 or MAN1A1

61. HMR_7306
   glucosyl-(alpha-D-mannosyl)6-beta-D-mannosyl-diacetylchitobiosyl-L-asparagine (protein) + 2 H2O → (alpha-D-mannosyl)5-beta-D-mannosyl-diacetylchitobiosyl-L-asparagine (protein) (B1) + glucose + mannose  (Golgi apparatus)

62. HMR_7308, EC 3.2.1.113
   (alpha-D-mannosyl)8-beta-D-mannosyl-diacetylchitobiosyl-L-asparagine (protein) + H2O → (alpha-D-mannosyl)7-beta-D-mannosyl-diacetylchitobiosyl-L-asparagine, isoform A (protein) + mannose  (Golgi apparatus)
   Genes: MAN1A2 or MAN1C1 or MAN1B1 or MAN1A1

63. HMR_7309, EC 3.2.1.113
   (alpha-D-mannosyl)8-beta-D-mannosyl-diacetylchitobiosyl-L-asparagine (protein) + H2O → (alpha-D-mannosyl)7-beta-D-mannosyl-diacetylchitobiosyl-L-asparagine, isoform C (protein) + mannose  (Golgi apparatus)
   Genes: MAN1A2 or MAN1C1 or MAN1B1 or MAN1A1

64. HMR_7314, EC 3.2.1.113
   (alpha-D-mannosyl)7-beta-D-mannosyl-diacetylchitobiosyl-L-asparagine, isoform C (protein) + H2O → (alpha-D-mannosyl)6-beta-D-mannosyl-diacetylchitobiosyl-L-asparagine (protein) (C) + mannose  (Golgi apparatus)
   Genes: MAN1A2 or MAN1C1 or MAN1B1 or MAN1A1

65. HMR_7311, EC 3.2.1.113
   (alpha-D-mannosyl)7-beta-D-mannosyl-diacetylchitobiosyl-L-asparagine, isoform B (protein) + H2O → (alpha-D-mannosyl)6-beta-D-mannosyl-diacetylchitobiosyl-L-asparagine (protein) (B1) + mannose  (Golgi apparatus)
   Genes: MAN1A2 or MAN1C1 or MAN1B1 or MAN1A1

66. HMR_7316, EC 3.2.1.113
   (alpha-D-mannosyl)6-beta-D-mannosyl-diacetylchitobiosyl-L-asparagine (protein) (B1) + H2O → (alpha-D-mannosyl)5-beta-D-mannosyl-diacetylchitobiosyl-L-asparagine (protein) (B1) + mannose  (Golgi apparatus)
   Genes: MAN1A2 or MAN1C1 or MAN1B1 or MAN1A1

67. HMR_7312, EC 3.2.1.113
   (alpha-D-mannosyl)7-beta-D-mannosyl-diacetylchitobiosyl-L-asparagine, isoform B (protein) + H2O → (alpha-D-mannosyl)6-beta-D-mannosyl-diacetylchitobiosyl-L-asparagine (protein) (B2) + mannose  (Golgi apparatus)
   Genes: MAN1A2 or MAN1C1 or MAN1B1 or MAN1A1

68. HMR_7580, EC 3.2.1.51
   H2O + PA6 → 6-deoxy-L-galactose + de-Fuc form of PA6  (extracellular)
   Genes: LOC100617503 or LOC100010923 or FUCA2

69. HMR_7582, EC 3.2.1.51
   H2O + PA6 → 6-deoxy-L-galactose + de-Fuc form of PA6  (lysosome)
   Genes: LOC100617503 or LOC100010923 or FUCA2

70. HMR_7574, EC 3.5.1.26
   de-Fuc form of PA6 + H2O → [protein]-L-asparagine + de-Fuc form of PA6 (wo peptide linkage)  (lysosome)
   Genes: AGA

71. HMR_7575, EC 3.2.1.96
   de-Fuc form of PA6 (wo peptide linkage) + H2O → de-Fuc, GlcNAc removed PA6 (wo peptide linkage) + N-acetylglucosamine  (lysosome)
   Genes: ENGASE

72. HMR_7576, EC 3.4.16.5, 3.2.1.18, 3.2.1.23
   de-Fuc, GlcNAc removed PA6 (wo peptide linkage) + 2 H2O → l2n2m2mn + 2 N-acetylneuraminate  (lysosome)
   Genes: NEU2 or ENSMODG00000010812 or CTSA or NEU4 or NEU3

73. HMR_7577, EC 3.1.6.4, 3.2.1.18, 3.2.1.23, 3.4.16.5
   2 H2O + l2n2m2mn → 2 galactose + n2m2mn  (lysosome)
   Genes: GALNS and ENSMODG00000010812 and CTSA

74. HMR_7578, EC 3.2.1.52
   2 H2O + n2m2mn → (alpha-D-mannosyl)2-beta-D-mannosyl-N-acetylglucosamine + 2 N-acetylglucosamine  (lysosome)
   Genes: HEXA or HEXB or HEXD

75. HMR_7428, EC 3.2.1.24
   (alpha-D-mannosyl)2-beta-D-mannosyl-N-acetylglucosamine + 2 H2O → beta-1,4-mannose-N-acetylglucosamine + 2 mannose  (lysosome)
   Genes: MAN2B2 or MAN2C1 or MAN2B1

76. HMR_7429, EC 3.2.1.25
   beta-1,4-mannose-N-acetylglucosamine + H2O → mannose + N-acetylglucosamine  (lysosome)
   Genes: MANBA

77. HMR_7585, EC 3.5.1.26
   H2O + n2m2nmasn → [protein]-L-asparagine + n2m2nm  (lysosome)
   Genes: AGA

78. HMR_7586
   H2O + n2m2nm → n2m2nmn + N-acetylglucosamine  (lysosome)
   Genes: ENGASE

79. HMR_7587, EC 3.2.1.52
   3 H2O + n2m2nmn → (alpha-D-mannosyl)2-beta-D-mannosyl-N-acetylglucosamine + 3 N-acetylglucosamine  (lysosome)
   Genes: HEXA or HEXB or HEXD

80. Alpha-Mannosidase, EC 3.2.1.24
   2 H2O + (alpha-D-mannosyl)2-beta-D-mannosyl-N-acetylglucosamine → 2 mannose + beta-1,4-mannose-N-acetylglucosamine  (cytosol)
   Genes: MAN2C1

81. Endo-Beta-N-Acetylglucosaminidase, EC 3.2.1.96
   H2O + de-Fuc form of PA6 (wo peptide linkage) → N-acetylglucosamine + de-Fuc, GlcNAc removed PA6 (wo peptide linkage)  (cytosol)
   Genes: ENGASE
   Evidence: PMID 12114544

82. Sialidase, EC 3.2.1.18
   2 H2O + de-Fuc, GlcNAc removed PA6 (wo peptide linkage) → 2 N-acetylneuraminate + l2n2m2mn  (cytosol)
   Genes: NEU2 or NEU4
   Evidence: PMID 10191093

83. Endo-Beta-N-Acetylglucosaminidase, EC 3.2.1.96
   H2O + n2m2nm → N-acetylglucosamine + n2m2nmn  (cytosol)
   Genes: ENGASE
   Evidence: PMID 12114544

84. Endomannosidase (Glc1Man-Producing), Golgi Apparatus
   (alpha-D-Glucosyl)-(alpha-D-mannosyl)8-beta-D-mannosyl-diacetylchitobiosyl-L-asparagine (protein) + H2O → (alpha-D-mannosyl)7-beta-D-mannosyl-diacetylchitobiosyl-L-asparagine, isoform A (protein) + Glucose-1,3-Mannose Oligosaccharide  (Golgi apparatus)
   Evidence: PMID 11007802, 12770767

85. Endomannosidase (Glc2Man-Producing), Golgi Apparatus, EC 3.2.1.96
   (alpha-D-Glucosyl)2-(alpha-D-mannosyl)8-beta-D-mannosyl-diacetylchitobiosyl-L-asparagine (protein) + H2O → (alpha-D-mannosyl)7-beta-D-mannosyl-diacetylchitobiosyl-L-asparagine, isoform A (protein) + (2)[Glucose-1,3]-Mannose Oligosaccharide  (Golgi apparatus)
   Evidence: PMID 11007802, 12770767

86. Endomannosidase (Glc3Man-Producing), Golgi Apparatus, EC 3.2.1.96
   (alpha-D-Glucosyl)3-(alpha-D-mannosyl)8-beta-D-mannosyl-diacetylchitobiosyl-L-asparagine (protein) + H2O → (alpha-D-mannosyl)7-beta-D-mannosyl-diacetylchitobiosyl-L-asparagine, isoform A (protein) + Glucose-1,2-(2)[Glucose-1,3]-Mannose Oligosaccharide  (Golgi apparatus)
   Evidence: PMID 11007802, 12770767

87. Endomannosidase (M6Masnc-Producing), Golgi Apparatus, EC 3.2.1.96
   glucosyl-(alpha-D-mannosyl)7-beta-D-mannosyl-diacetylchitobiosyl-L-asparagine, isoform C (protein) + H2O → (alpha-D-mannosyl)6-beta-D-mannosyl-diacetylchitobiosyl-L-asparagine (protein) (C) + Glucose-1,3-Mannose Oligosaccharide  (Golgi apparatus)
   Evidence: PMID 11007802

88. Endomannosidase (M6Masnb2-Producing), Golgi Apparatus, EC 3.2.1.96
   glucosyl-(alpha-D-mannosyl)7-beta-D-mannosyl-diacetylchitobiosyl-L-asparagine, isoform B (protein) + H2O → (alpha-D-mannosyl)6-beta-D-mannosyl-diacetylchitobiosyl-L-asparagine (protein) (B2) + Glucose-1,3-Mannose Oligosaccharide  (Golgi apparatus)

89. Endomannosidase (M5Masnb1-Producing), Golgi Apparatus, EC 3.2.1.96
   glucosyl-(alpha-D-mannosyl)6-beta-D-mannosyl-diacetylchitobiosyl-L-asparagine (protein) + H2O → (alpha-D-mannosyl)5-beta-D-mannosyl-diacetylchitobiosyl-L-asparagine (protein) (B1) + Glucose-1,3-Mannose Oligosaccharide  (Golgi apparatus)

90. (2E, 6E)-Farnesyl Diphosphate Synthase, EC 2.5.1.10
   PPi + trans,trans,cis-geranyl-geranyl-pp ⇌ dimethylallyl-PP + farnesyl-PP  (cytosol)
   Genes: FDPS or ENSMODG00000042246 or GGPS1
   Evidence: PMID 9741684, 9054372

91. Farnesyltranstransferase (Trans, Trans, Cis-Geranylgeranyl Diphosphate-Generating), EC 6.3.2.17
   farnesyl-PP + isopentenyl-pPP → PPi + trans,trans,cis-geranyl-geranyl-pp  (cytosol)

92. HMR_7254, EC 2.5.1.87
   16 isopentenyl-pPP + trans,trans,cis-geranyl-geranyl-pp → dehydrodolichol-diphosphate + 16 PPi  (cytosol)
   Genes: DHDDS

93. HMR_7258
   dehydrodolichol-diphosphate + H2O → dehydrodolichol-phosphate + H+ + Pi  (cytosol)

94. HMR_7259
   dehydrodolichol-phosphate + H2O → dehydrodolichol + Pi  (cytosol)

95. HMR_7260
   dehydrodolichol + H+ + NADPH → dolichol + NADP+  (cytosol)